MapMan bin: Protein homeostasis > protein quality control > ribosome-associated chaperone activities > NAC chaperone heterodimer > subunit alpha
Species: Prasinoderma coloniale
Database: MapMan bin assignment (PLAZA 5.0)
Identifier: 19.1.2.1.1
Parent bin: Protein homeostasis > protein quality control > ribosome-associated chaperone activities > NAC chaperone heterodimer

Genes assigned to this bin (1):
- PRCOL_00006560
